Cell cycle organisation > mitosis and meiosis > meiotic recombination > meiotic double strand break processing > regulatory protein for RAD50 nuclear import (PHS1)
Trochodendron aralioides, MapMan bin assignment (PLAZA 5.0)

Identifier: 13.3.5.3.2
Parent bin: Cell cycle organisation > mitosis and meiosis > meiotic recombination > meiotic double strand break processing

Genes assigned to this bin (2):
- TAR371G0523
- TAR629G0056
